Organism: Zea mays
Source: MapMan bin assignment (PLAZA 5.0)

Genes assigned to this bin (1):
- LOC100284607 (uncharacterized LOC100284607)

MapMan bin: Photosynthesis > photophosphorylation > chlororespiration > NADH dehydrogenase-like (NDH) complex > assembly and maintenance > assembly factor (CRR1)
Identifier: 1.1.8.1.6.3
Parent bin: Photosynthesis > photophosphorylation > chlororespiration > NADH dehydrogenase-like (NDH) complex > assembly and maintenance
